EMBL GEMs Idiomarina indica CGMCC 1 10824: Nucleotide Salvage Pathway
Organism: Idiomarina indica CGMCC 1 10824
91 reactions and 49 genes.
The model file names no subsystems; reactions are grouped by the subsystem or pathway that their identifiers have in BiGG, VMH, KEGG or MetaCyc, so a group may be only a fragment of its pathway.

- 2',3'-Cyclic UMP + H2O → 3'-UMP + H+ in the periplasm. 2',3'-cyclic-nucleotide phosphodiesterase (UMP) (periplasm) (EC 3.1.4.16), encoded by WP_092590755.1.
- 3'-UMP + H2O → Phosphate + Uridine in the periplasm. 3'-nucleotidase (UMP) (periplasm) (EC 3.1.3.6), encoded by WP_092590755.1.
- 2',3'-Cyclic CMP + H2O → 3'-cmp + H+ in the periplasm. 2',3'-cyclic-nucleotide phosphodiesterase (CMP) (periplasm) (EC 3.1.4.16), encoded by WP_092590755.1.
- 3'-cmp + H2O → Cytidine + Phosphate in the periplasm. 3'-nucleotidase (CMP) (periplasm) (EC 3.1.3.6), encoded by WP_092590755.1.
- 2',3'-Cyclic AMP + H2O → 3'-AMP + H+ in the periplasm. 2',3'-cyclic-nucleotide phosphodiesterase (AMP) (periplasm) (EC 3.1.4.16), encoded by WP_092590755.1.
- 3'-AMP + H2O → Adenosine + Phosphate in the periplasm. 3'-nucleotidase (AMP) (periplasm) (EC 3.1.3.6), encoded by WP_092590755.1.
- 2',3'-Cyclic GMP + H2O → 3'-GMP + H+ in the periplasm. 2',3'-cyclic-nucleotide phosphodiesterase (GMP) (periplasm) (EC 3.1.4.16), encoded by WP_092590755.1.
- 3'-GMP + H2O → Guanosine + Phosphate in the periplasm. 3'-nucleotidase (GMP) (periplasm) (EC 3.1.3.6), encoded by WP_092590755.1.
- Adenine + H+ + H2O → Hypoxanthine + Ammonium in the cytosol. Adenine deaminase (EC 3.5.4.2), encoded by WP_092593171.1.
- Hypoxanthine + 5-Phospho-alpha-D-ribose 1-diphosphate → IMP + Diphosphate in the cytosol. Hypoxanthine phosphoribosyltransferase (Hypoxanthine) (EC 2.4.2.8), encoded by WP_092591098.1.
- H2O + IMP → Inosine + Phosphate in the cytosol. 5'-nucleotidase (IMP) (EC 3.1.3.5), encoded by WP_092590935.1.
- H2O + Inosine → Hypoxanthine + D-Ribose in the cytosol. Inosine hydrolase (EC 3.2.2.8), no gene assigned.
- Deoxyinosine + Phosphate ⇌ 2-Deoxy-D-ribose 1-phosphate + Hypoxanthine in the cytosol. Purine-nucleoside phosphorylase (Deoxyinosine) (EC 2.4.2.4), no gene assigned.
- Deoxyuridine + Phosphate ⇌ 2-Deoxy-D-ribose 1-phosphate + Uracil in the cytosol. Deoxyuridine phosphorylase (EC 2.4.2.4), no gene assigned.
- 5-Phospho-alpha-D-ribose 1-diphosphate + Uracil → Diphosphate + UMP in the cytosol. Uracil phosphoribosyltransferase (EC 2.4.2.9), encoded by WP_092593575.1.
- H2O + UMP → Phosphate + Uridine in the cytosol. 5'-nucleotidase (UMP) (EC 3.1.3.5), encoded by WP_092590755.1 or WP_092590935.1.
- GTP + Uridine → GDP + H+ + UMP in the cytosol. Uridine kinase (GTP:Uridine) (EC 2.7.1.48), encoded by WP_092591332.1.
- ATP + UMP ⇌ ADP + UDP in the cytosol. UMP kinase (EC 2.7.4.4), encoded by WP_092590574.1 or WP_092591019.1.
- AMP + ATP ⇌ 2 ADP in the cytosol. Adenylate kinase (EC 2.7.4.3), encoded by WP_092592597.1.
- AMP + GTP ⇌ ADP + GDP in the cytosol. Adentylate kinase (GTP) (EC 2.7.4.4), encoded by WP_092592597.1.
- Adenine + 5-Phospho-alpha-D-ribose 1-diphosphate → AMP + Diphosphate in the cytosol. Adenine phosphoribosyltransferase (EC 2.4.2.8), encoded by WP_092592587.1.
- 2 ATP + H+ → P1,P4-Bis(5'-adenosyl) tetraphosphate + Diphosphate in the cytosol. Ap4A synthetase (EC 2.7.7), encoded by WP_092590983.1.
- P1,P4-Bis(5'-adenosyl) tetraphosphate + H2O → 2 ADP + 2 H+ in the cytosol. Ap4A hydrolase (EC 3.6.1.41), encoded by WP_092593634.1.
- ATP + H+ + H2O → ITP + Ammonium in the cytosol. ATP amine hydrolysis (spontaneous) (EC 3.5.4.18), spontaneous (no gene).
- AMP + ITP ⇌ ADP + IDP in the cytosol. Adentylate kinase (ITP), encoded by WP_092592597.1.
- H2O + ITP → H+ + IDP + Phosphate in the cytosol. Nucleoside-triphosphatase (ITP) (EC 3.6.1.5), encoded by WP_092593836.1.
- H2O + ITP → H+ + IMP + Diphosphate in the cytosol. Nucleoside triphosphate pyrophosphorylase (itp) (EC 3.6.1.8), encoded by WP_092591660.1.
- Cytosine + H+ + H2O → Ammonium + Uracil in the cytosol. Cytosine deaminase (EC 3.5.4.1), encoded by WP_092592647.1 or WP_092593143.1.
- ATP + CMP ⇌ ADP + CDP in the cytosol. Cytidylate kinase (CMP) (EC 2.7.4.25), encoded by WP_092590574.1.
- ATP + CDP ⇌ ADP + CTP in the cytosol. Nucleoside-diphosphate kinase (ATP:CDP) (EC 2.7.4.6), encoded by WP_092591929.1 or WP_092592597.1.
- CTP + H2O → CDP + H+ + Phosphate in the cytosol. Nucleoside-triphosphatase (CTP) (EC 3.6.1.5), encoded by WP_092593836.1.
- CDP + Reduced thioredoxin → DCDP + H2O + Oxidized thioredoxin in the cytosol. Ribonucleoside-diphosphate reductase (CDP) (EC 1.17.4.1), encoded by WP_092593511.1 or (WP_092590562.1 and WP_092590564.1) or (WP_092590562.1 and WP_092590564.1 and WP_092593328.1) or (WP_092590562.1 and WP_092590564.1 and WP_092593511.1).
- ATP + DCMP ⇌ ADP + DCDP in the cytosol. Cytidylate kinase (dCMP) (EC 2.7.4.25), encoded by WP_092590574.1.
- ATP + DCDP ⇌ ADP + DCTP in the cytosol. Nucleoside-diphosphate kinase (ATP:dCDP) (EC 2.7.4.6), encoded by WP_092591929.1 or WP_092592597.1.
- DCTP + H+ + H2O → DUTP + Ammonium in the cytosol. DCTP deaminase (EC 3.5.4.13), encoded by WP_092590600.1.
- ATP + DUDP ⇌ ADP + DUTP in the cytosol. Nucleoside-diphosphate kinase (ATP:dUDP) (EC 2.7.4.6), encoded by WP_092591929.1 or WP_092592597.1.
- DCTP + H2O → DCMP + H+ + Diphosphate in the cytosol. Nucleoside triphosphate pyrophosphorylase (dctp) (EC 3.6.1.65), encoded by WP_092590953.1.
- DCMP + H2O → Deoxycytidine + Phosphate in the cytosol. 5'-nucleotidase (dCMP) (EC 3.1.3.89), encoded by WP_092590755.1 or WP_092590935.1.
- CTP + H2O → CMP + H+ + Diphosphate in the cytosol. Nucleoside triphosphate pyrophosphorylase (ctp) (EC 3.6.1.8), encoded by WP_092590953.1.
- CTP + Reduced thioredoxin → DCTP + H2O + Oxidized thioredoxin in the cytosol. Ribonucleoside triphosphate reductase  CTP (EC 1.17.4.2), encoded by WP_092593300.1.
- 2 GTP → 2 Diphosphate + Cyclic diguanosine monophosphate in the cytosol. Diguanylate cyclase, encoded by WP_092591342.1 or WP_092591751.1 or WP_092591773.1 or WP_092591999.1 or WP_092592113.1 or WP_092592216.1 or WP_092592402.1 or WP_092592683.1 or WP_092592928.1 or WP_092593149.1 or WP_092593426.1 or WP_092593519.1 or WP_092593601.1 or WP_092593720.1.
- GTP + H+ + H2O → Ammonium + XTP in the cytosol. GTP amine hydrolysis (spontaneous), spontaneous (no gene).
- H2O + XTP → H+ + Diphosphate + Xanthosine 5'-phosphate in the cytosol. Nucleoside triphosphate pyrophosphorylase (xtp) (EC 3.6.1.66), encoded by WP_092591660.1.
- H2O + Xanthosine 5'-phosphate → Phosphate + Xanthosine in the cytosol. 5'-nucleotidase (XMP) (EC 3.1.3.5), encoded by WP_092590755.1 or WP_092590935.1.
- H2O + Xanthosine → D-Ribose + Xanthine in the cytosol. Xanthosine hydrolase (EC 3.2.2.1), no gene assigned.
- 5-Phospho-alpha-D-ribose 1-diphosphate + Xanthine → Diphosphate + Xanthosine 5'-phosphate in the cytosol. Xanthine phosphoribosyltransferase (EC 2.4.2.8), encoded by WP_092591098.1.
- Guanine + 5-Phospho-alpha-D-ribose 1-diphosphate → GMP + Diphosphate in the cytosol. Guanine phosphoribosyltransferase (EC 2.4.2.8), encoded by WP_092591098.1.
- ATP + GMP ⇌ ADP + GDP in the cytosol. Guanylate kinase (GMP:ATP) (EC 2.7.4.8), encoded by WP_092593557.1.
- GMP + H2O → Guanosine + Phosphate in the cytosol. 5'-nucleotidase (GMP) (EC 3.1.3.5), encoded by WP_092590755.1 or WP_092590935.1.
- H2O + 5-Phosphoguanylyl(3->5)guanosine → 2 GMP + H+ in the cytosol. Linear diguanylate phosphodiesterase, no gene assigned.
- ATP + GDP ⇌ ADP + GTP in the cytosol. Nucleoside-diphosphate kinase (ATP:GDP) (EC 2.7.4.6), encoded by WP_092591929.1 or WP_092592597.1.
- ATP + UDP ⇌ ADP + UTP in the cytosol. Nucleoside-diphosphate kinase (ATP:UDP) (EC 2.7.4.6), encoded by WP_092591929.1 or WP_092592597.1.
- H2O + UTP → H+ + Diphosphate + UMP in the cytosol. Nucleoside triphosphate pyrophosphorylase (utp) (EC 3.6.1.8), encoded by WP_092590953.1.
- Reduced thioredoxin + UTP → DUTP + H2O + Oxidized thioredoxin in the cytosol. Ribonucleoside triphosphate reductase  UTP (EC 1.17.4.2), encoded by WP_092593300.1.
- ATP + H+ + Nicotinate D-ribonucleotide ⇌ Deamino-NAD+ + Diphosphate in the cytosol. Nicotinate-nucleotide adenylyltransferase (EC 2.7.7.18), encoded by WP_092592495.1.
- CMP + H2O → Cytidine + Phosphate in the cytosol. 5'-nucleotidase (CMP) (EC 3.1.3.91), encoded by WP_092590755.1 or WP_092590935.1.
- Cytidine + GTP → CMP + GDP + H+ in the cytosol. Cytidine kinase (GTP) (EC 2.7.1.48), encoded by WP_092591332.1.
- AMP + H2O → Adenosine + Phosphate in the cytosol. 5'-nucleotidase (AMP) (EC 3.1.3.5), encoded by WP_092590755.1 or WP_092590935.1.
- Adenosine + H+ + H2O → Inosine + Ammonium in the cytosol. Adenosine deaminase (EC 3.5.4.4), encoded by WP_092592862.1.
- Adenosine + ATP → ADP + AMP + H+ in the cytosol. Adenosine kinase (EC 2.7.1.74), encoded by WP_092591858.1 or WP_092592597.1.
- GTP + H2O → GDP + H+ + Phosphate in the cytosol. Nucleoside-triphosphatase (GTP) (EC 3.6.5.6), encoded by WP_092593836.1.
- GTP + H2O → GMP + H+ + Diphosphate in the cytosol. Nucleoside triphosphate pyrophosphorylase (gtp) (EC 3.6.1.8), encoded by WP_092590953.1 or WP_092591787.1.
- ATP + H2O → AMP + H+ + Diphosphate in the cytosol. Nucleoside triphosphate pyrophosphorylase (atp) (EC 3.6.1.8), encoded by WP_092590953.1.
- GTP + H2O → Guanosine + Inorganic triphosphate in the cytosol. Nucleoside triphosphate tripolyhydrolase, encoded by WP_092593567.1.
- ADP + Reduced thioredoxin → DADP + H2O + Oxidized thioredoxin in the cytosol. Ribonucleoside-diphosphate reductase (ADP) (EC 1.17.4.1), encoded by WP_092593511.1 or (WP_092590562.1 and WP_092590564.1) or (WP_092590562.1 and WP_092590564.1 and WP_092593328.1) or (WP_092590562.1 and WP_092590564.1 and WP_092593511.1).
- ATP + DAMP ⇌ ADP + DADP in the cytosol. Deoxyadenylate kinase (EC 2.7.4.3), encoded by WP_092591636.1 or WP_092592597.1.
- ATP + DADP ⇌ ADP + DATP in the cytosol. Nucleoside-diphosphate kinase (ATP:dADP) (EC 2.7.4.6), encoded by WP_092591929.1 or WP_092592597.1.
- DATP + H+ + H2O → DITP + Ammonium in the cytosol. DATP amine hydrolysis (spontaneous), spontaneous (no gene).
- DITP + H2O → DIMP + H+ + Diphosphate in the cytosol. Nucleoside triphosphate pyrophosphorylase (ditp) (EC 3.6.1.66), encoded by WP_092591660.1.
- DIMP + H2O → Deoxyinosine + Phosphate in the cytosol. 5'-nucleotidase (dIMP), encoded by WP_092590935.1.
- DATP + H2O → DAMP + H+ + Diphosphate in the cytosol. Nucleoside triphosphate pyrophosphorylase (datp) (EC 3.6.1.19), encoded by WP_092590953.1.
- DAMP + H2O → Deoxyadenosine + Phosphate in the cytosol. 5'-nucleotidase (dAMP) (EC 3.1.3.89), encoded by WP_092590755.1 or WP_092590935.1.
- GDP + Reduced thioredoxin → DGDP + H2O + Oxidized thioredoxin in the cytosol. Ribonucleoside-diphosphate reductase (GDP) (EC 1.17.4.1), encoded by WP_092593511.1 or (WP_092590562.1 and WP_092590564.1) or (WP_092590562.1 and WP_092590564.1 and WP_092593328.1) or (WP_092590562.1 and WP_092590564.1 and WP_092593511.1).
- ATP + DGMP ⇌ ADP + DGDP in the cytosol. Deoxyguanylate kinase (dGMP:ATP) (EC 2.7.4.8), encoded by WP_092593557.1.
- ATP + DGDP ⇌ ADP + DGTP in the cytosol. Nucleoside-diphosphate kinase (ATP:dGDP) (EC 2.7.4.6), encoded by WP_092591929.1 or WP_092592597.1.
- DGTP + H2O → DGMP + H+ + Diphosphate in the cytosol. Nucleoside triphosphate pyrophosphorylase (dgtp) (EC 3.6.1.19), encoded by WP_092590953.1 or WP_092591787.1.
- DGMP + H2O → Deoxyguanosine + Phosphate in the cytosol. 5'-nucleotidase (dGMP) (EC 3.1.3.89), encoded by WP_092590755.1 or WP_092590935.1.
- DGTP + H2O → Deoxyguanosine + Inorganic triphosphate in the cytosol. Nucleoside triphosphate tripolyhydrolase (EC 3.1.5.1), encoded by WP_092593567.1.
- Reduced thioredoxin + UDP → DUDP + H2O + Oxidized thioredoxin in the cytosol. Ribonucleoside-diphosphate reductase (UDP) (EC 1.17.4.1), encoded by WP_092593511.1 or (WP_092590562.1 and WP_092590564.1) or (WP_092590562.1 and WP_092590564.1 and WP_092593328.1) or (WP_092590562.1 and WP_092590564.1 and WP_092593511.1).
- ATP + DUMP ⇌ ADP + DUDP in the cytosol. Uridylate kinase (dUMP) (EC 2.7.4.9), encoded by WP_092591019.1.
- ATP + Reduced thioredoxin → DATP + H2O + Oxidized thioredoxin in the cytosol. Ribonucleoside triphosphate reductase  ATP (EC 1.17.4.2), encoded by WP_092593300.1.
- ATP + Flavodoxin (reduced) - obsolete → DATP + H2O + Flavodoxin (oxidized) - obsolete in the cytosol. Ribonucleoside-triphosphate reductase (ATP) (flavodoxin), no gene assigned.
- GTP + Reduced thioredoxin → DGTP + H2O + Oxidized thioredoxin in the cytosol. Ribonucleoside triphosphate reductase  GTP (EC 1.17.4.2), encoded by WP_092593300.1.
- ATP + DTMP ⇌ ADP + DTDP in the cytosol. DTMP kinase (EC 2.7.4.9), encoded by WP_092590857.1.
- ATP + DTDP ⇌ ADP + DTTP in the cytosol. Nucleoside-diphosphate kinase (ATP:dTDP) (EC 2.7.4.6), encoded by WP_092591929.1 or WP_092592597.1.
- DTTP + H2O → DTMP + H+ + Diphosphate in the cytosol. Nucleoside triphosphate pyrophosphorylase (dttp) (EC 3.6.1.19), encoded by WP_092590953.1.
- DTMP + H2O → Phosphate + Thymidine in the cytosol. 5'-nucleotidase (dTMP) (EC 3.1.3.89), encoded by WP_092590755.1 or WP_092590935.1.
- ATP + Thymidine → ADP + DTMP + H+ in the cytosol. Thymidine kinase (ATP:thymidine) (EC 2.7.1.21), encoded by WP_092592860.1.
- ATP + Deoxyuridine → ADP + DUMP + H+ in the cytosol. Deoxyuridine kinase (ATP:Deoxyuridine) (EC 2.7.1.21), encoded by WP_092592860.1.
- DUMP + H2O → Deoxyuridine + Phosphate in the cytosol. 5'-nucleotidase (dUMP) (EC 3.1.3.89), encoded by WP_092590755.1 or WP_092590935.1.
- DUMP + 5,10-Methylenetetrahydrofolate → 7,8-Dihydrofolate + DTMP in the cytosol. Thymidylate synthase (EC 2.1.1.45), encoded by WP_092591553.1 or WP_092591884.1.